Type II secretion/Type IV pili in Anabaena cylindrica PCC 7122

Genome GCF_000317695.1 (Cyanobacteriota); 13 of 27 orthologous groups present.

- GspE, Type II secretion system/type IV pilus assembly ATPase GspE/PulE/PilB (COG2804): ANACY_RS21510 (WP_015216329.1, 670 aa), ANACY_RS22610 (WP_015216546.1, 546 aa)
- GspF, Type II secretion system/type IV pilus membrane platform protein GspF/PulF/PilC (COG1459): ANACY_RS21500 (WP_015216327.1, 407 aa)
- GspL, Type II secretion system/type IV pilus alignment protein GspL/PulL/PilM (COG4972): ANACY_RS10120 (WP_042465910.1, 371 aa)
- GspM, Type II secretion system/type IV pilus alignment protein GspM/PulM/PilN (COG3166): ANACY_RS10115 (WP_015214185.1, 258 aa)
- GspO, Type II secretion system/type IV prepilin peptidase GspO/PulO/PilD (COG1989): ANACY_RS09100 (WP_015213988.1, 273 aa)
- GspO, Type II secretion system/type IV prepilin peptidase GspO/PulO/PilD (COG2165): ANACY_RS04245 (WP_015213091.1, 235 aa), ANACY_RS04255 (WP_015213093.1, 225 aa), ANACY_RS04265 (WP_015213095.1, 179 aa)
- ComE, Type II secretion system/DNA uptake membrane channel ComE/HofQ (COG4796): ANACY_RS10105 (WP_015214183.1, 819 aa)
- PulJ, Type II secretion system protein PulJ/XcpW (COG4795): ANACY_RS04250 (WP_042464576.1, 331 aa)
- PilO, Type II secretion system/type IV pilus alignment protein PilO (COG3167): ANACY_RS10110 (WP_015214184.1, 261 aa)
- FimV, Type IV pilus assembly protein FimV (COG3170): ANACY_RS15630 (WP_042466024.1, 1795 aa)
- PilF, Type IV pilus assembly pilotin PilF, contains TPR repeats (COG3063): ANACY_RS01820 (WP_015212627.1, 312 aa), ANACY_RS02230 (WP_015212706.1, 1180 aa), ANACY_RS04790 (WP_015213199.1, 311 aa), ANACY_RS10015 (WP_015214165.1, 412 aa), ANACY_RS13450 (WP_042465988.1, 303 aa), ANACY_RS17380 (WP_199327463.1, 534 aa), ANACY_RS33440 (WP_242043091.1, 580 aa)
- PilJ, PilJ domain of type IV pilus chemoreceptor PilJ (COG6004): ANACY_RS23835 (WP_015216789.1, 519 aa)
- PilT, Type IV pilus retraction ATPase PilT/PilU (COG2805): ANACY_RS18235 (WP_015215691.1, 416 aa), ANACY_RS21505 (WP_015216328.1, 374 aa)
Not found in this genome: EpsS (COG6003), FimT (COG4970), GspC (COG3031), GspD (COG1450), GspN (COG6001), GspS (COG6002), PilA (COG4969), PilE (COG4968), PilV (COG4967), PilW (COG4966), PilX (COG4726), PilY1 (COG3419), PilX2 (COG6006), PilY2 (COG6005)
